Polypeptide chain elongation in Hibiscus syriacus

Class: Protein biosynthesis. Proteins placed by automatic annotation (unreviewed entries).

Other members. Genes: F3Y22_tig00116951pilonHSYRG00112 (A0A6A2XPY6), F3Y22_tig00113156pilonHSYRG00083 (A0A6A2Y078), F3Y22_tig00110785pilonHSYRG00216 (A0A6A2ZRC3), F3Y22_tig00110332pilonHSYRG01414 (A0A6A3B2B7), F3Y22_tig00004779pilonHSYRG00130 (A0A6A3CFS4)
